Pathway: Glycolysis / Gluconeogenesis - Lacipirellula parvula
KEGG pathway lpav00010
Organism: Lacipirellula parvula (Prokaryotes > Bacteria > Planctomycetota > Lacipirellula)
Derived from the reference map by orthology, which does not show that the pathway is active here.
Class: Metabolism > Carbohydrate metabolism

Glycolysis (Embden-Meyerhof pathway), glucose => pyruvate (module M00001, complete in this genome):
(1) alpha-D-Glucose => alpha-D-Glucose 6-phosphate. ATP + alpha-D-Glucose <=> ADP + alpha-D-Glucose 6-phosphate (R01786, EC 2.7.1.2). Catalysed by glucokinase: PLANPX_0587, PLANPX_2179. Alternatively: Polyphosphate + alpha-D-Glucose <=> Polyphosphate + alpha-D-Glucose 6-phosphate (R02189, EC 2.7.1.63). Catalysed by polyphosphate glucokinase: PLANPX_1881.
(2) alpha-D-Glucose 6-phosphate <=> D-Fructose 6-phosphate (R13199, EC 5.3.1.9). Catalysed by glucose-6-phosphate isomerase: PLANPX_5560.
(3) D-Fructose 6-phosphate => D-Fructose 1,6-bisphosphate. ATP + D-Fructose 6-phosphate <=> ADP + D-Fructose 1,6-bisphosphate (R00756, EC 2.7.1.11). Catalysed by 6-phosphofructokinase 1: PLANPX_0149; ATP-dependent phosphofructokinase / diphosphate-dependent phosphofructokinase: PLANPX_1431, PLANPX_4610.
(4) D-Fructose 1,6-bisphosphate <=> Glycerone phosphate + D-Glyceraldehyde 3-phosphate (R01068, EC 4.1.2.13). Catalysed by fructose-bisphosphate aldolase, class II: PLANPX_5985.
(5) Glycerone phosphate <=> D-Glyceraldehyde 3-phosphate. D-Glyceraldehyde 3-phosphate <=> Glycerone phosphate (R01015, EC 5.3.1.1). Catalysed by triosephosphate isomerase (TIM): PLANPX_2087.
(6) D-Glyceraldehyde 3-phosphate <=> 3-Phospho-D-glyceroyl phosphate. D-Glyceraldehyde 3-phosphate + Orthophosphate + NAD+ <=> 3-Phospho-D-glyceroyl phosphate + NADH + H+ (R01061, EC 1.2.1.12). Catalysed by glyceraldehyde 3-phosphate dehydrogenase (phosphorylating): PLANPX_1071.
(7) 3-Phospho-D-glyceroyl phosphate <=> 3-Phospho-D-glycerate. ATP + 3-Phospho-D-glycerate <=> ADP + 3-Phospho-D-glyceroyl phosphate (R01512, EC 2.7.2.3). Catalysed by phosphoglycerate kinase: PLANPX_1455.
(8) 3-Phospho-D-glycerate <=> 2-Phospho-D-glycerate. 2-Phospho-D-glycerate <=> 3-Phospho-D-glycerate (R01518, EC 5.4.2.12). Catalysed by 2,3-bisphosphoglycerate-independent phosphoglycerate mutase: PLANPX_1285, PLANPX_5561.
(9) 2-Phospho-D-glycerate <=> Phosphoenolpyruvate. 2-Phospho-D-glycerate <=> Phosphoenolpyruvate + H2O (R00658, EC 4.2.1.11). Catalysed by enolase 1/2/3: PLANPX_4698.
(10) Phosphoenolpyruvate => Pyruvate. ATP + Pyruvate <=> ADP + Phosphoenolpyruvate (R00200, EC 2.7.1.40). Catalysed by pyruvate kinase: PLANPX_3717.

Gluconeogenesis, oxaloacetate => fructose-6P (module M00003, complete in this genome):
(1) Oxaloacetate => Phosphoenolpyruvate. GTP + Oxaloacetate <=> GDP + Phosphoenolpyruvate + CO2 (R00431, EC 4.1.1.32). Catalysed by phosphoenolpyruvate carboxykinase (GTP): PLANPX_0568. Alternatively: ITP + Oxaloacetate <=> IDP + Phosphoenolpyruvate + CO2 (R00726, EC 4.1.1.32). Catalysed by phosphoenolpyruvate carboxykinase (GTP): PLANPX_0568.
(2) Phosphoenolpyruvate <=> 2-Phospho-D-glycerate. Reaction R00658 (PLANPX_4698), as in step 9 of module M00001.
(3) 2-Phospho-D-glycerate <=> 3-Phospho-D-glycerate. Reaction R01518 (PLANPX_1285, PLANPX_5561), as in step 8 of module M00001.
(4) 3-Phospho-D-glycerate <=> 3-Phospho-D-glyceroyl phosphate. Reaction R01512 (PLANPX_1455), as in step 7 of module M00001.
(5) 3-Phospho-D-glyceroyl phosphate <=> D-Glyceraldehyde 3-phosphate. Reaction R01061 (PLANPX_1071), as in step 6 of module M00001.
(6) D-Glyceraldehyde 3-phosphate <=> Glycerone phosphate. Reaction R01015 (PLANPX_2087), as in step 5 of module M00001.
(7) Glycerone phosphate + D-Glyceraldehyde 3-phosphate <=> D-Fructose 1,6-bisphosphate. Reaction R01068 (PLANPX_5985), as in step 4 of module M00001.
(8) D-Fructose 1,6-bisphosphate => D-Fructose 6-phosphate. D-Fructose 1,6-bisphosphate + H2O <=> D-Fructose 6-phosphate + Orthophosphate (R00762, EC 3.1.3.11). Catalysed by fructose-1,6-bisphosphatase II: PLANPX_3311.

Pyruvate oxidation, pyruvate => acetyl-CoA (module M00307, complete in this genome):
(1) Pyruvate + Thiamin diphosphate => 2-(alpha-Hydroxyethyl)thiamine diphosphate. Pyruvate + Thiamin diphosphate <=> 2-(alpha-Hydroxyethyl)thiamine diphosphate + CO2 (R00014, EC 1.2.4.1). Catalysed by pyruvate dehydrogenase E1 component: PLANPX_5954.
(2) 2-(alpha-Hydroxyethyl)thiamine diphosphate + Enzyme N6-(lipoyl)lysine <=> [Dihydrolipoyllysine-residue acetyltransferase] S-acetyldihydrolipoyllysine + Thiamin diphosphate (R03270, EC 1.2.4.1). Catalysed by pyruvate dehydrogenase E1 component: PLANPX_5954.
(3) [Dihydrolipoyllysine-residue acetyltransferase] S-acetyldihydrolipoyllysine <=> Acetyl-CoA + Enzyme N6-(dihydrolipoyl)lysine. Acetyl-CoA + Enzyme N6-(dihydrolipoyl)lysine <=> CoA + [Dihydrolipoyllysine-residue acetyltransferase] S-acetyldihydrolipoyllysine (R02569, EC 2.3.1.12). Catalysed by pyruvate dehydrogenase E2 component (dihydrolipoyllysine-residue acetyltransferase): PLANPX_3328, PLANPX_5956.
  Alternative to steps 1-3: Pyruvate => Acetyl-CoA. Pyruvate + CoA + NAD+ <=> Acetyl-CoA + CO2 + NADH + H+ (R00209, EC 1.2.1.104). Catalysed by pyruvate dehydrogenase E1 component: PLANPX_5954; dihydrolipoyl dehydrogenase: PLANPX_5953; pyruvate dehydrogenase E2 component (dihydrolipoyllysine-residue acetyltransferase): PLANPX_3328, PLANPX_5956. Alternatively: 2 Reduced ferredoxin + Acetyl-CoA + CO2 + 2 H+ <=> 2 Oxidized ferredoxin + Pyruvate + CoA (R01196, EC 1.2.7.11). Catalysed by 2-oxoglutarate/2-oxoacid ferredoxin oxidoreductase subunit alpha: PLANPX_0011; 2-oxoglutarate/2-oxoacid ferredoxin oxidoreductase subunit beta: PLANPX_0010.
(4) Enzyme N6-(dihydrolipoyl)lysine <=> Enzyme N6-(lipoyl)lysine. Enzyme N6-(dihydrolipoyl)lysine + NAD+ <=> Enzyme N6-(lipoyl)lysine + NADH + H+ (R07618, EC 1.8.1.4). Catalysed by dihydrolipoyl dehydrogenase: PLANPX_5953.

Further reactions:
  alpha-D-Glucose <=> beta-D-Glucose (R01602, EC 5.1.3.3). Catalysed by aldose 1-epimerase: PLANPX_2012, PLANPX_2189.
  beta-D-Glucose => beta-D-Glucose 6-phosphate. ATP + beta-D-Glucose <=> ADP + beta-D-Glucose 6-phosphate (R01600, EC 2.7.1.2). Catalysed by glucokinase: PLANPX_0587, PLANPX_2179.
  beta-D-Glucose => beta-D-Glucose 6-phosphate. Polyphosphate + beta-D-Glucose <=> Polyphosphate + beta-D-Glucose 6-phosphate (R02187, EC 2.7.1.63). Catalysed by polyphosphate glucokinase: PLANPX_1881.
  alpha-D-Glucose 6-phosphate <=> beta-D-Glucose 6-phosphate (R02739, EC 5.3.1.9). Catalysed by glucose-6-phosphate isomerase: PLANPX_5560.
  alpha-D-Glucose 6-phosphate <=> beta-D-Fructose 6-phosphate (R02740, EC 5.3.1.9). Catalysed by glucose-6-phosphate isomerase: PLANPX_5560.
  D-Fructose 6-phosphate <=> D-Fructose 1,6-bisphosphate. Diphosphate + D-Fructose 6-phosphate <=> Orthophosphate + D-Fructose 1,6-bisphosphate (R00764, EC 2.7.1.90). Catalysed by ATP-dependent phosphofructokinase / diphosphate-dependent phosphofructokinase: PLANPX_1431, PLANPX_4610.
  Pyruvate <=> Phosphoenolpyruvate. ATP + Pyruvate + Orthophosphate <=> AMP + Phosphoenolpyruvate + Diphosphate (R00206, EC 2.7.9.1). Catalysed by pyruvate, orthophosphate dikinase: PLANPX_1312.
  Acetate => Acetyl-CoA. ATP + Acetate + CoA <=> AMP + Diphosphate + Acetyl-CoA (R00235, EC 6.2.1.1). Catalysed by acetyl-CoA synthetase: PLANPX_1426.
  Acetaldehyde <=> Acetate. Acetaldehyde + NAD+ + H2O <=> Acetate + NADH + H+ (R00710, EC 1.2.1.3). Catalysed by aldehyde dehydrogenase (NAD+): PLANPX_1962.
  (S)-Lactate <=> Pyruvate. (S)-Lactate + NAD+ <=> Pyruvate + NADH + H+ (R00703, EC 1.1.1.27). Catalysed by L-lactate dehydrogenase: PLANPX_6053.
  Ethanol <=> Acetaldehyde. Ethanol + NADP+ <=> Acetaldehyde + NADPH + H+ (R00746, EC 1.1.1.2). Catalysed by alcohol/geraniol dehydrogenase (NADP+): PLANPX_4105; alcohol dehydrogenase (NADP+): PLANPX_1543.
  Ethanol <=> Acetaldehyde. Ethanol + NAD+ <=> Acetaldehyde + NADH + H+ (R00754, EC 1.1.1.1). Catalysed by alcohol dehydrogenase, propanol-preferring: PLANPX_1627, PLANPX_2762.
  D-Glucose 1-phosphate => alpha-D-Glucose. D-Glucose 1-phosphate + H2O <=> alpha-D-Glucose + Orthophosphate (R00947, EC 3.1.3.10). Catalysed by glucose-1-phosphatase: PLANPX_5504.
  D-Glucose 1-phosphate <=> alpha-D-Glucose 6-phosphate (R00959, EC 5.4.2.2). Catalysed by phosphoglucomutase: PLANPX_1824.

Modules complete in this genome:
  Glycolysis, core module involving three-carbon compounds (M00002)
  Gluconeogenesis, oxaloacetate => fructose-6P (M00003)
  Glycolysis (Embden-Meyerhof pathway), glucose => pyruvate (M00001)
  Pyruvate oxidation, pyruvate => acetyl-CoA (M00307)
